superpathway of L-threonine biosynthesis

Organism: Musa balbisiana
Source: MbalbisianaCyc enzyme list, placed on PMN pathways by enzyme name (computationally predicted pathway/genome database)

Identifier: THRESYN-PWY
Pathway class: L-threonine Biosynthesis
Sub-pathways: L-aspartate biosynthesis; L-threonine biosynthesis; L-homoserine biosynthesis
Evidence in the reference record: computational

Summary (from the reference record of this pathway):
In AraCyc: The gene(s) encoding for the enzymes involved in threonine biosynthesis in Arabidopsis thaliana and other plants have been cloned followed by subsequent enzyme purification and identification of their functions [PMID 009501134] [PMID 9636674] [PMID 10429206]. The computational assignments of enzymes and genes to the pathway remain to be validated. In the meantime, more information on curated enzymes from other species can be obtained by clicking on the unification link for this pathway in MetaCyc (see below).

Reaction steps:
[L-aspartate biosynthesis]
1. oxaloacetate + L-glutamate <=> L-aspartate + 2-oxoglutarate (EC 2.6.1.1; ASPAMINOTRANS-RXN)
   enzyme: aspartate transaminase, encoded by ITC1587_BCHR5_G14449, ITC1587_BCHR6_G16093, ITC1587_BCHR3_G06269, ITC1587_BCHR4_G09097, ITC1587_BCHR6_G17925, ITC1587_BCHR7_G21257, ITC1587_BCHR1_G01663, ITC1587_BCHR5_G12891, ITC1587_BCHR5_G13319
[L-homoserine biosynthesis]
2. L-aspartate + ATP => L-aspartyl-4-phosphate + ADP (EC 2.7.2.4; ASPARTATEKIN-RXN)
   enzyme: aspartate kinase, encoded by ITC1587_BCHRUN_RANDOM_G38774, ITC1587_BCHRUN_RANDOM_G39119, ITC1587_BCHRUN_RANDOM_G39216, ITC1587_BCHR8_G21522, ITC1587_BCHR8_G22239, ITC1587_BCHR4_G11215, ITC1587_BCHR5_G11803
3. L-aspartyl-4-phosphate + NADPH + H+ <=> L-aspartate 4-semialdehyde + phosphate + NADP+ (EC 1.2.1.11; ASPARTATE-SEMIALDEHYDE-DEHYDROGENASE-RXN)
   enzyme: aspartate-semialdehyde dehydrogenase, encoded by ITC1587_BCHR10_G30508
4. L-aspartate 4-semialdehyde + NAD(P)H + H+ => L-homoserine + NAD(P)+ (EC 1.1.1.3; HOMOSERDEHYDROG-RXN)
   enzyme: homoserine dehydrogenase, encoded by ITC1587_BCHRUN_RANDOM_G39216, ITC1587_BCHR8_G22260, ITC1587_BCHR4_G11215, ITC1587_BCHR5_G11803
[L-threonine biosynthesis]
5. L-homoserine + ATP => H+ + O-phospho-L-homoserine + ADP (EC 2.7.1.39; HOMOSERKIN-RXN)
   enzyme: homoserine kinase, encoded by ITC1587_BCHRUN_RANDOM_G37444
6. O-phospho-L-homoserine + H2O => phosphate + L-threonine (EC 4.2.3.1; THRESYN-RXN)
   enzyme: threonine synthase, encoded by ITC1587_BCHR4_G08446, ITC1587_BCHR8_G21799

Genes (21): ITC1587_BCHR5_G14449, ITC1587_BCHR6_G16093, ITC1587_BCHR3_G06269, ITC1587_BCHR4_G09097, ITC1587_BCHR6_G17925, ITC1587_BCHR7_G21257, ITC1587_BCHR1_G01663, ITC1587_BCHR5_G12891, ITC1587_BCHR5_G13319, ITC1587_BCHRUN_RANDOM_G38774, ITC1587_BCHRUN_RANDOM_G39119, ITC1587_BCHRUN_RANDOM_G39216, ITC1587_BCHR8_G21522, ITC1587_BCHR8_G22239, ITC1587_BCHR4_G11215, ITC1587_BCHR5_G11803, ITC1587_BCHR10_G30508, ITC1587_BCHR8_G22260, ITC1587_BCHRUN_RANDOM_G37444, ITC1587_BCHR4_G08446, ITC1587_BCHR8_G21799
